# Autoimmune thyroid disease - Nomascus leucogenys (northern white-cheeked gibbon)
KEGG pathway nle05320
Organism: Nomascus leucogenys (northern white-cheeked gibbon) (Eukaryotes > Animals > Mammals > Primates)
Derived from the reference map by orthology, which does not show that the pathway is active here.
Class: Human Diseases > Immune disease

The classification of autoimmune throid disease (AITD) includes Hashimoto's thyroiditis (HT) or chronic autoimmune thyroiditis and its variants, Graves' disease (GD) and autoimmune atrophic thyroiditis or primary myxedema. HT is characterized by the presence of goitre, thyroid autoantibodies against thyroid peroxidase (TPO) and thyroglobulin (Tg) in serum and varying degrees of thyroid dysfunction. During HT, self-reactive CD4+ T lymphocytes (Th) recruit B cells and CD8+ T cells (CTL) into the thyroid. Disease progression leads to the death of thyroid cells and hypothyroidism. Both autoantibodies and thyroid-specific cytotoxic T lymphocytes (CTLs) have been proposed to be responsible for autoimmune thyrocyte depletion. In GD, the TSH-R is the most important autoantigen. Antibodies directed against it mimic the effects of the hormone on thyroid cells, TSH, stimulating autonomous production of thyroxine and triiodothyronine and causing hyperthyroidism. The presence of TSH-R-blocking antibodies that bind the TSH receptor in a similar fashion to the antibodies in patients with Grave's disease but that block rather than activate the receptor explains some cases of atrophic hypothyroidism.

## Interactions and regulation (reference wiring, genes placed by orthology)
Key: -> activation, -| inhibition, => induced expression, =| repressed expression, --- binding, -+- dissociation, ..> indirect effect, -/- lost interaction, ... state change.
CD80/CD86 -> CD28
100579397 [MHC2] group (100579397 [MHC2], 100581510 [MHC2], 100584042 [MHC2], 100601771 [MHC2], 100602317 [MHC2], 100602659 [MHC2], 100602736 [MHC2], 100602990 [MHC2], 100603340 [MHC2], 100603684 [MHC2], 100606472 [MHC2], 100606816 [MHC2], 100607501 [MHC2], 100607843 [MHC2]) -> 101175807 [TRBV] group (101175807 [TRBV], 101176031 [TRBV], 101177905 [TRBV], 101179555 [TRBV])
FASLG -> FAS
100579523 [MHC1] group (100579523 [MHC1], 100587765 [MHC1], 100588639 [MHC1], 100591000 [MHC1], 100592911 [MHC1], 100602874 [MHC1], 115830427 [MHC1]) -> 101175807 [TRBV] group
CD40LG -> CD40
100592223 [IGH] -> TSHR
CD86 -> CD28
100592223 [IGH] -| TSHR

## Genes
TPO (100600125): LOW QUALITY PROTEIN: thyroid peroxidase [K00431; EC 1.11.1.8]
115834294: thyroid peroxidase-like [K00431; EC 1.11.1.8]
GZMB (100604300): granzyme B isoform X1 [K01353; EC 3.4.21.79]
CD40 (100598599): tumor necrosis factor receptor superfamily member 5 isoform X1 [K03160]
CD40LG (100594974): CD40 ligand isoform X1 [K03161]
TSHR (100607314): thyrotropin receptor isoform X3 [K04249]
FASLG (100597719): tumor necrosis factor ligand superfamily member 6 isoform X1 [K04389]
FAS (100580318): tumor necrosis factor receptor superfamily member 6 isoform X1 [K04390]
TSHB (100593224): thyrotropin subunit beta [K05251]
CD80 (100602167): T-lymphocyte activation antigen CD80 isoform X1 [K05412]
CD86 (100601902): T-lymphocyte activation antigen CD86 isoform X2 [K05413]
100594907: interferon alpha-1/13 [K05414]
IFNA8 (100595254): interferon alpha-8 [K05414]
IFNA2 (100595585): interferon alpha-2 [K05414]
100595932: interferon alpha-1/13 [K05414]
IFNA6 (100596272): interferon alpha-6 [K05414]
100596946: interferon alpha-5 [K05414]
100597288: interferon alpha-14 [K05414]
100597620: interferon alpha-4 [K05414]
100597957: interferon alpha-10-like [K05414]
100598307: interferon alpha-10 [K05414]
IL5 (100597846): interleukin 5 [K05428]
IL2 (100591126): interleukin-2 [K05429]
IL4 (100597165): interleukin 4 [K05430]
IL10 (100580426): interleukin-10 [K05443]
CD28 (100605914): T-cell-specific surface glycoprotein CD28 isoform X2 [K06470]
CTLA4 (100606823): cytotoxic T-lymphocyte protein 4 isoform X1 [K06538]
100579523: LOW QUALITY PROTEIN: HLA class I histocompatibility antigen, B-67 alpha chain [K06751]
100587765: HLA class I histocompatibility antigen, A-3 alpha chain [K06751]
100588639: LOW QUALITY PROTEIN: HLA class I histocompatibility antigen, A-11 alpha chain-like [K06751]
100591000: LOW QUALITY PROTEIN: HLA class I histocompatibility antigen, alpha chain G-like [K06751]
100592911: popy class I histocompatibility antigen, alpha chain E isoform X1 [K06751]
100602874: HLA class I histocompatibility antigen, B-46 alpha chain-like [K06751]
115830427: patr class I histocompatibility antigen, CH28 alpha chain isoform X1 [K06751]
100579397: HLA class II histocompatibility antigen, DP alpha 1 chain isoform X1 [K06752]
100581510: LOW QUALITY PROTEIN: HLA class II histocompatibility antigen, DRB1-3 chain-like [K06752]
100584042: HLA class II histocompatibility antigen, DRB1-1 beta chain-like [K06752]
100601771: HLA class II histocompatibility antigen, DR alpha chain [K06752]
100602317: HLA class II histocompatibility antigen, DQ beta 1 chain isoform X4 [K06752]
100602659: HLA class II histocompatibility antigen, DQ alpha 2 chain [K06752]
100602736: LOW QUALITY PROTEIN: HLA class II histocompatibility antigen, DRB1-4 beta chain [K06752]
100602990: HLA class II histocompatibility antigen, DQ alpha 1 chain [K06752]
100603340: HLA class II histocompatibility antigen, DQ beta 2 chain isoform X4 [K06752]
100603684: HLA class II histocompatibility antigen, DO beta chain [K06752]
100606472: HLA class II histocompatibility antigen, DM alpha chain isoform X1 [K06752]
100606816: HLA class II histocompatibility antigen, DM beta chain [K06752]
100607501: HLA class II histocompatibility antigen, DO alpha chain [K06752]
100607843: HLA class II histocompatibility antigen, DP beta 1 chain [K06752]
100592223: immunoglobulin heavy chain [K06856]
PRF1 (100603797): perforin-1 [K07818]
CGA (100582786): glycoprotein hormones alpha chain [K08522]
101175807: T-cell receptor beta chain V region [K10785]
101176031: T-cell receptor beta chain V region [K10785]
101177905: T-cell receptor beta chain V region [K10785]
101179555: T-cell receptor beta chain V region [K10785]
TG (100582771): thyroglobulin [K10809]
